Organism: Triticum dicoccoides
Source: MapMan bin assignment (PLAZA 5.0)

Genes assigned to this bin (2):
- TRIDC5AG067080
- TRIDC5BG072270

MapMan bin: RNA biosynthesis > RNA polymerase II-dependent transcription > transcription elongation > TFIIs transcription elongation factor
Identifier: 15.3.5.6
Parent bin: RNA biosynthesis > RNA polymerase II-dependent transcription > transcription elongation
